Organism: Micromonospora avicenniae. Proteins placed by automatic annotation (unreviewed entries).

Sub-pathway: XMP from IMP
Step 1 of 1: IMP dehydrogenase (EC 1.1.1.205). Genes: guaB (SAMN05444858_101132, A0A1N6Q1G6)
  IMP + NAD(+) + H2O = XMP + NADH + H(+) [RHEA:11708]

Pathway: XMP biosynthesis via de novo pathway (purine metabolism) in Micromonospora avicenniae.
